FMN biosynthesis in Endozoicomonas montiporae

Class: Cofactor biosynthesis. Proteins placed by automatic annotation (unreviewed entries).

Sub-pathway: FMN from riboflavin (ATP route)
Step 1 of 1: riboflavin kinase (EC 2.7.1.26); FAD synthase (EC 2.7.7.2). Genes: GZ77_08810 (A0A081N7N1)
  riboflavin + ATP = FMN + ADP + H(+) [RHEA:14357]
  FMN + ATP + H(+) = FAD + diphosphate [RHEA:17237]
